Organism: Oceanobacillus profundus. Proteins placed by automatic annotation (unreviewed entries).

Sub-pathway: L-alanine and anthranilate from L-kynurenine
Step 1 of 1: kynureninase (EC 3.7.1.3). Genes: kynU (D1B32_21335, A0A417YAB8)
  L-kynurenine + H2O = anthranilate + L-alanine + H(+) [RHEA:16813]
  3-hydroxy-L-kynurenine + H2O = 3-hydroxyanthranilate + L-alanine + H(+) [RHEA:25143]

Pathway: L-kynurenine degradation (amino-acid degradation) in Oceanobacillus profundus.
